One subsystem of EMBL GEMs Micromonospora nigra DSM 43818, a genome-scale metabolic model of Micromonospora nigra DSM 43818: 3 reactions and 3 genes.
The model file names no subsystems; reactions are grouped by the subsystem or pathway that their identifiers have in BiGG, VMH, KEGG or MetaCyc, so a group may be only a fragment of its pathway.

1. Beta-glucosidase, EC 3.2.1.74
   H2O + Cellobiose -> 2 D-Glucose  (cytosol)
   Genes: WP_091074926.1

2. Alpha glucosidase, EC 3.2.1.20
   H2O + Maltose -> 2 D-Glucose  (cytosol)
   Genes: WP_091078312.1

3. Maltose phosphorylase, EC 2.4.1.8
   Maltose + Phosphate -> D-Glucose + Beta D Glucose 1 phosphate  (cytosol)
   Genes: WP_091082288.1

Genes: WP_091074926.1, WP_091078312.1, WP_091082288.1

Subsystem: Starch and sucrose metabolism